Novobiocin biosynthesis - Ruminiclostridium cellulolyticum
KEGG pathway cce00401
Organism: Ruminiclostridium cellulolyticum (Prokaryotes > Bacteria > Clostridia > Ruminiclostridium)
Genes are placed on KEGG's reference pathway by orthology. The organism may not use every step.
Class: Metabolism > Biosynthesis of other secondary metabolites

[Reactions]
L-Tyrosine <=> 3-(4-Hydroxyphenyl)pyruvate. L-Tyrosine + 2-Oxoglutarate <=> 3-(4-Hydroxyphenyl)pyruvate + L-Glutamate (R00734, EC 2.6.1.1, 2.6.1.9). Catalysed by histidinol-phosphate aminotransferase: Ccel_0383, Ccel_1042; aspartate aminotransferase: Ccel_1965.
Prephenate => 3-(4-Hydroxyphenyl)pyruvate. Prephenate + NAD+ <=> 3-(4-Hydroxyphenyl)pyruvate + CO2 + NADH + H+ (R01728, EC 1.3.1.12). Catalysed by prephenate dehydrogenase: Ccel_2881.
